S-adenosyl-L-methionine biosynthesis in Myripristis murdjan

Class: Amino-acid biosynthesis. Proteins placed by automatic annotation (unreviewed entries).

Sub-pathway: S-adenosyl-L-methionine from L-methionine
Step 1 of 1: methionine adenosyltransferase (EC 2.5.1.6). Genes: mat2al (A0A667WEU2), mat1a (A0A667XDC9), mat2aa (A0A667XG98), mat2ab (A0A667Z2P4), LOC115378364 (A0A667ZYV6)
  L-methionine + ATP + H2O = S-adenosyl-L-methionine + phosphate + diphosphate [RHEA:21080]

Not placed at a step:
Other members. Genes: mat2b (A0A667YBL9)
